Organism: Salvia hispanica

Inferred computationally, by protein orthology, from the curated rice pathway; names of forms and residue numbers follow that pathway's proteins.

Steps (the source gives no order):

Reaction 1: Formation of L-Gln from L-Glu in cytosol
Equation: NH3 + ATP + L-Glu => ADP + L-Gln + Pi
Takes place in: cytosol
Enzyme or catalyst: g20087, glutamine synthetase activity (EC 6.3.1.2)
Where:
  L-Glu = L-glutamate(1-)
  L-Gln = L-glutamine zwitterion
Leads on, in another pathway, to: L-glutamine+2-oxaloglutarate+ 2 reduced ferredoxins->2 L-glutamate+2 oxidized ferredoxins; glutamate synthesis (NADH dependent) plastidic

Reaction 2: Formation of L-Gln from L-Glu in plastid
Equation: ATP + L-Glu + NH3 => ADP + L-Gln + Pi
Takes place in: plastid stroma
Enzyme or catalyst: g8992, glutamine synthetase activity (EC 6.3.1.2)
Leads on, in another pathway, to: Conversion of L-Gln to L-Glu catalyzed by NADH-GOGAT; Conversion of L-Gln to L-Glu catalyzed by Fd-GOGAT

Members (2): g20087, g8992

Pathway: Glutamine biosynthesis I
Plant Reactome R-SHI-1119293; GO: L-glutamine biosynthetic process (GO:1901704)

Part of: Amino acid biosynthesis